glycolysis IV (plant cytosol)

Organism: Elaeis guineensis
Source: OilpalmCyc enzyme list, placed on PMN pathways by enzyme name (computationally predicted pathway/genome database)

Steps:
1. ATP + β-D-fructofuranose 6-phosphate => H+ + ADP + β-D-fructofuranose 1,6-bisphosphate (EC 2.7.1.11; 6PFRUCTPHOS-RXN)
   enzyme: 6-phosphofructokinase, encoded by p5.00_sc00049_p0015, p5.00_sc00116_p0014, p5.00_sc00054_p0119, p5.00_sc00059_p0006, p5.00_sc00001_p0117, p5.00_sc00087_p0020, p5.00_sc00001_p0928, p5.00_sc00092_p0054, p5.00_sc00332_p0006, p5.00_sc00039_p0172
2. β-D-fructofuranose 6-phosphate + diphosphate => H+ + phosphate + β-D-fructofuranose 1,6-bisphosphate (EC 2.7.1.90; 2.7.1.90-RXN)
   enzyme: diphosphate:fructose-6-phosphate 1-phosphotransferase, encoded by p5.00_sc00014_p0015, p5.00_sc00080_p0017, p5.00_sc00096_p0010, p5.00_sc00004_p0061
3. β-D-fructofuranose 1,6-bisphosphate <=> glycerone phosphate + D-glyceraldehyde 3-phosphate (EC 4.1.2.13; F16ALDOLASE-RXN)
   enzyme: fructose-bisphosphate aldolase, encoded by p5.00_sc00045_p0200, p5.00_sc00130_p0066, p5.00_sc00137_p0010, p5.00_sc00058_p0057, p5.00_sc00012_p0031, p5.00_sc00068_p0025, p5.00_sc00012_p0176, p5.00_sc00016_p0215, p5.00_sc00019_p0013, p5.00_sc00084_p0085, p5.00_sc00001_p0681, p5.00_sc00026_p0011, p5.00_sc00004_p0188
   follows step 1
4. glycerone phosphate <=> D-glyceraldehyde 3-phosphate (EC 5.3.1.1; TRIOSEPISOMERIZATION-RXN)
   enzyme: triose-phosphate isomerase, encoded by p5.00_sc00069_p0064, p5.00_sc00013_p0162, p5.00_sc00014_p0040, p5.00_sc00003_p0027, p5.00_sc00099_p0042
5. D-glyceraldehyde 3-phosphate + phosphate + NAD+ <=> H+ + 3-phospho-D-glyceroyl phosphate + NADH (EC 1.2.1.12; GAPOXNPHOSPHN-RXN)
   enzyme: glyceraldehyde-3-phosphate dehydrogenase, encoded by p5.00_sc04240_p0001, p5.00_sc00046_p0017, p5.00_sc04312_p0001, p5.00_sc00010_p0140, p5.00_sc00177_p0028, p5.00_sc00177_p0029, p5.00_sc00262_p0007, p5.00_sc00495_p0002, p5.00_sc00034_p0184, p5.00_sc00006_p0020, p5.00_sc00042_p0121
   follows step 3
6. 3-phospho-D-glyceroyl phosphate + ADP <=> 3-phospho-D-glycerate + ATP (EC 2.7.2.3; PHOSGLYPHOS-RXN)
   enzyme: phosphoglycerate kinase, encoded by p5.00_sc00127_p0046, p5.00_sc00010_p0129, p5.00_sc00072_p0064, p5.00_sc00072_p0066, p5.00_sc00379_p0002, p5.00_sc00379_p0003
7. D-glyceraldehyde 3-phosphate + NADP+ + H2O => 2 H+ + 3-phospho-D-glycerate + NADPH (EC 1.2.1.9; 1.2.1.9-RXN)
   enzyme: NADP-dependent glyceraldehyde-3-phosphate dehydrogenase, encoded by p5.00_sc00019_p0093
   follows step 4
8. 3-phospho-D-glycerate <=> 2-phospho-D-glycerate (EC 5.4.2.12; 3PGAREARR-RXN)
   enzyme: 2,3-bisphosphoglycerate-independent phosphoglycerate mutase, encoded by p5.00_sc00121_p0104, p5.00_sc00007_p0087, p5.00_sc00007_p0146, p5.00_sc00015_p0079, p5.00_sc00019_p0052, p5.00_sc00003_p0358, p5.00_sc00033_p0150
   follows step 6
9. 2-phospho-D-glycerate <=> phosphoenolpyruvate + H2O (EC 4.2.1.11; 2PGADEHYDRAT-RXN)
   enzyme: enolase, encoded by p5.00_sc30811_p0001, p5.00_sc00062_p0064, p5.00_sc00020_p0234, p5.00_sc00335_p0014, p5.00_sc00529_p0003, p5.00_sc00788_p0001, p5.00_sc00005_p0165, p5.00_sc00044_p0115
10. H+ + phosphoenolpyruvate + ADP => pyruvate + ATP (EC 2.7.1.40; PEPDEPHOS-RXN)
   enzyme: pyruvate kinase, encoded by p5.00_sc00045_p0066, p5.00_sc00103_p0105, p5.00_sc00050_p0048, p5.00_sc14801_p0001, p5.00_sc00127_p0074, p5.00_sc00007_p0187, p5.00_sc00012_p0008, p5.00_sc00014_p0004, p5.00_sc00072_p0025, p5.00_sc00017_p0111, p5.00_sc00018_p0061, p5.00_sc00001_p0311, p5.00_sc00281_p0001, p5.00_sc00023_p0228, p5.00_sc00002_p0113, p5.00_sc00026_p0030, p5.00_sc00030_p0086, p5.00_sc00003_p0406, p5.00_sc00618_p0001, p5.00_sc00618_p0002, p5.00_sc00618_p0003, p5.00_sc00618_p0004, p5.00_sc00033_p0179

Genes (88): p5.00_sc00049_p0015, p5.00_sc00116_p0014, p5.00_sc00054_p0119, p5.00_sc00059_p0006, p5.00_sc00001_p0117, p5.00_sc00087_p0020, p5.00_sc00001_p0928, p5.00_sc00092_p0054, p5.00_sc00332_p0006, p5.00_sc00039_p0172, p5.00_sc00014_p0015, p5.00_sc00080_p0017, p5.00_sc00096_p0010, p5.00_sc00004_p0061, p5.00_sc00045_p0200, p5.00_sc00130_p0066, p5.00_sc00137_p0010, p5.00_sc00058_p0057, p5.00_sc00012_p0031, p5.00_sc00068_p0025, p5.00_sc00012_p0176, p5.00_sc00016_p0215, p5.00_sc00019_p0013, p5.00_sc00084_p0085, p5.00_sc00001_p0681, p5.00_sc00026_p0011, p5.00_sc00004_p0188, p5.00_sc00069_p0064, p5.00_sc00013_p0162, p5.00_sc00014_p0040, p5.00_sc00003_p0027, p5.00_sc00099_p0042, p5.00_sc04240_p0001, p5.00_sc00046_p0017, p5.00_sc04312_p0001, p5.00_sc00010_p0140, p5.00_sc00177_p0028, p5.00_sc00177_p0029, p5.00_sc00262_p0007, p5.00_sc00495_p0002, p5.00_sc00034_p0184, p5.00_sc00006_p0020, p5.00_sc00042_p0121, p5.00_sc00127_p0046, p5.00_sc00010_p0129, p5.00_sc00072_p0064, p5.00_sc00072_p0066, p5.00_sc00379_p0002, p5.00_sc00379_p0003, p5.00_sc00019_p0093, p5.00_sc00121_p0104, p5.00_sc00007_p0087, p5.00_sc00007_p0146, p5.00_sc00015_p0079, p5.00_sc00019_p0052, p5.00_sc00003_p0358, p5.00_sc00033_p0150, p5.00_sc30811_p0001, p5.00_sc00062_p0064, p5.00_sc00020_p0234, p5.00_sc00335_p0014, p5.00_sc00529_p0003, p5.00_sc00788_p0001, p5.00_sc00005_p0165, p5.00_sc00044_p0115, p5.00_sc00045_p0066, p5.00_sc00103_p0105, p5.00_sc00050_p0048, p5.00_sc14801_p0001, p5.00_sc00127_p0074, p5.00_sc00007_p0187, p5.00_sc00012_p0008, p5.00_sc00014_p0004, p5.00_sc00072_p0025, p5.00_sc00017_p0111, p5.00_sc00018_p0061, p5.00_sc00001_p0311, p5.00_sc00281_p0001, p5.00_sc00023_p0228, p5.00_sc00002_p0113, p5.00_sc00026_p0030, p5.00_sc00030_p0086, p5.00_sc00003_p0406, p5.00_sc00618_p0001, p5.00_sc00618_p0002, p5.00_sc00618_p0003, p5.00_sc00618_p0004, p5.00_sc00033_p0179

Identifier: PWY-1042
Synonyms: glycolysis 4
Pathway class: Glycolysis
Part of: superpathway of cytosolic glycolysis (plants), pyruvate dehydrogenase and TCA cycle
Linked pathways: β-D-fructofuranose 6-phosphate -> sucrose degradation III (sucrose invertase)
Evidence in the reference record: computational

Summary (from the reference record of this pathway):
General Background Glycolysis, which was first studied as a pathway for the utilization of glucose, is one of the components of central metabolism, the other two being the pentose phosphate pathway and the TCA cycle II (plants and fungi). As such, its functioning is essential under all conditions of growth because it produces six (β-D-glucose 6-phosphate, β-D-fructofuranose 6-phosphate, glycerone phosphate, 3-phospho-D-glycerate, phosphoenolpyruvate, and pyruvate) of the 13 precursor metabolites that are the starting materials for the biosynthesis of building blocks for macromolecules and other needed small molecules. Glycolysis can be found, if at least in part, in all organisms. Glycolysis has evolved as a catabolic anaerobic pathway that fulfills two essential functions: i) it oxidizes hexoses to generate ATP, reductants and pyruvate, and ii) it is an amphibolic pathway (pathway that involves both catabolism and anabolism) because it can reversibly produce hexoses from various low-molecular weight molecules. Because various degradation pathways feed into glycolysis at many different points, glycolysis or portions of it run in the forward or reverse direction, depending on the carbon source being utilized, in order to satisfy the cell's need for precursor metabolites. This switching of direction is possible because all but two of the enzymatic reactions comprising glycolysis are reversible, and the conversions catalyzed by the two exceptions are rendered functionally reversible by other enzymes (fructose-1,6-bisphosphatase I and phosphoenolpyruvate synthetase) that catalyze different irreversible reactions flowing in the opposite direction. About This Pathway In plants, glycolysis is the predominant pathway fueling respiration (see TCA cycle I (prokaryotic)) because, unlike animal mitochondria, plant mitochondria rarely respire fatty acids. In plants, this pathway occurs in two different subcellular locations: the cytosol and plastids, which are the sites of sucrose degradation III (sucrose invertase) and starch degradation I, respectively. Whereas the plastidic glycolysis pathway (see glycolysis I (from glucose 6-phosphate)) is identical to the conventional microbial glycolysis, the cytosolic pathway (i.e. this pathway) is slightly modified. These pathways can interact with one another though the action of highly selective transporters present in the inner plastid envelope. In chloroplasts in the dark, as well as in plastids of non-photosynthetic tissues, the primary function of glycolysis I (from glucose 6-phosphate) is the degradation of starch to generate carbon skeletons, reductants and ATP for anabolic pathways such as that of fatty acid biosynthesis initiation I via pyruvate decarboxylation to acetyl CoA. In the cytosol, the same products are generated from the degradation of sucrose. In the cytosol, there are two alternative reactions to the plastidic pathway: EC 2.7.1.90 and EC 1.2.1.9. The former represents an alternative to EC 2.7.1.11; this reaction utilizes diphosphate rather than ATP to convert β-D-fructofuranose 6-phosphate to β-D-fructofuranose 1,6-bisphosphate. The plant cytosol lacks soluble inorganic alkaline pyrophosphatases (PPiases) and, consequently, contains higher concentrations of diphosphate (up to 0.3 mM ). It has been proposed that the utilization of pyrophosphate rather than that of ATP in glycolysis is favored under nutritional Pi deprivation or oxygen deficiency [PMID 15012287]. The latter reaction, EC 1.2.1.9, provides a bypass between D-glyceraldehyde 3-phosphate and 3-phospho-D-glycerate, which allows for their conversion without phosphorylation by a non-phosphorylating glyceraldehyde 3-P dehydrogenase [PMID 15012287, 16927206]. This reaction produces NADPH but not ATP.
